Organism: Olea europaea
Source: MapMan bin assignment (PLAZA 5.0)

Genes assigned to this bin (3):
- Oeu026065.2
- Oeu026844.1
- Oeu035141.2

MapMan bin: Cytoskeleton organisation > microtubular network > microtubule dynamics > microtubule (MT) plus-end-tracking > MT plus-end-tracking protein (GPT)
Identifier: 20.1.5.1.2
Parent bin: Cytoskeleton organisation > microtubular network > microtubule dynamics > microtubule (MT) plus-end-tracking
